KBase model GCF_000011185.1: Terpenoid backbone biosynthesis
Organism: Thermoplasma volcanium GSS1
10 reactions and 4 genes.
The model file names no subsystems; reactions are grouped by the subsystem or pathway that their identifiers have in BiGG, VMH, KEGG or MetaCyc, so a group may be only a fragment of its pathway.

- 2 NADPH + 2 H+ + HMG-CoA -> 2 NADP + CoA + Mevalonic acid in the cytosol. (R)-Mevalonate:NADP+ oxidoreductase (CoA acylating) (EC 1.1.1.34), no gene assigned.
- ATP + Mevalonic acid -> ADP + H+ + 5-phosphomevalonate in the cytosol. ATP:(R)-mevalonate 5-phosphotransferase (EC 2.7.1.36), no gene assigned.
- ATP + H+ + 5-phosphomevalonate -> ADP + 5-diphosphomevalonate in the cytosol. ATP:(R)-5-phosphomevalonate phosphotransferase (EC 2.7.4.2), no gene assigned.
- ATP + 5-diphosphomevalonate -> ADP + Phosphate + CO2 + Isopentenyldiphosphate in the cytosol. ATP:(R)-5-diphosphomevalonate carboxy-lyase (adding ATP; isopentenyl-diphosphate-forming) (EC 4.1.1.33), encoded by TVG_RS04215 and TVG_RS02215.
- Isopentenyldiphosphate + Farnesyldiphosphate -> PPi + H+ + Geranylgeranyl diphosphate in the cytosol. trans,trans-Farnesyl-diphosphate:isopentenyl-diphosphate farnesyltranstransferase (EC 2.5.1.29), encoded by TVG_RS01370.
- Isopentenyldiphosphate <-> DMAPP in the cytosol. Isopentenyl-diphosphate delta3-delta2-isomerase (EC 5.3.3.2), encoded by fni [TVG_RS00945].
- Isopentenyldiphosphate + DMAPP -> PPi + H+ + Geranyldiphosphate in the cytosol. Dimethylallyl-diphosphate:isopentenyl-diphosphate (EC 2.5.1.1), encoded by TVG_RS01370.
- Isopentenyldiphosphate + Geranyldiphosphate -> PPi + H+ + Farnesyldiphosphate in the cytosol. Geranyl-diphosphate:isopentenyl-diphosphate geranyltrans-transferase (EC 2.5.1.10), encoded by TVG_RS01370.
- 3 Isopentenyldiphosphate + Farnesyldiphosphate -> 3 PPi + 3 H+ + all-trans-Hexaprenyl diphosphate in the cytosol. (2E,6E)-farnesyl-diphosphate:isopentenyl-diphosphate farnesyltranstransferase (adding 3 isopentenyl units) (EC 2.5.1.83), no gene assigned.
- 8 Isopentenyldiphosphate + Farnesyldiphosphate -> 8 PPi + 8 H+ + Bactoprenyl diphosphate in the cytosol. Undecaprenyl diphosphate synthase (EC 2.5.1.31), no gene assigned.

Genes: TVG_RS01370, fni, TVG_RS04215, TVG_RS02215